Organism: Beta vulgaris subsp. vulgaris
Source: MapMan bin assignment (MapMan store resource 534)

Genes assigned to this bin (9):
bv1_004190_pnzx, bv1_006940_paof, bv3_058860_ccxu, bv4_095340_cxsz, bv5_100010_onxe, bv5_111950_momh, bv5_124150_sffh, bv9_207310_dnmp, bv9_207340_gwwz

MapMan bin: Protein modification > phosphorylation > CMGC protein kinase superfamily > protein kinase (MAPK)
Identifier: 18.4.3.6
Parent bin: Protein modification > phosphorylation > CMGC protein kinase superfamily
